Organism: Solanum tuberosum
Source: MapMan bin assignment (Mercator4 v7, UniTato)

Genes assigned to this bin (3):
- Soltu.DM.06G022180
- Soltu.DM.03G037410
- Soltu.DM.03G037390

MapMan bin: 4 > 3 > 1 > 1
Identifier: 4.3.1.1
Parent bin: 4 > 3 > 1
